Pathway: Biosynthesis of various plant secondary metabolites - Chroococcidiopsis thermalis
KEGG pathway cthe00999
Organism: Chroococcidiopsis thermalis (Prokaryotes > Bacteria > Cyanobacteriota > Chroococcidiopsis)
Projected from a reference pathway through KEGG orthologs, so not all of it need apply to this organism.
Class: Metabolism > Biosynthesis of other secondary metabolites

## Reactions
* L-Methionine => S-Adenosyl-L-methionine. Orthophosphate + Diphosphate + S-Adenosyl-L-methionine <=> ATP + L-Methionine + H2O (R00177, EC 2.5.1.6). Catalysed by S-adenosylmethionine synthetase: Chro_2471, Chro_5498.
* cis-beta-D-Glucosyl-2-hydroxycinnamate => cis-2-Hydroxycinnamate. cis-beta-D-Glucosyl-2-hydroxycinnamate + H2O <=> cis-2-Hydroxycinnamate + D-Glucose (R04998, EC 3.2.1.21). Catalysed by beta-glucosidase: Chro_3345.

## Compounds on the reference map, across all species
S-Adenosyl-L-methionine; Acetyl-CoA; Oxaloacetate; L-Aspartate; L-Methionine; Phosphoenolpyruvate; L-Tryptophan; L-Phenylalanine; L-Tyrosine; Malonyl-CoA; Anthranilate; Agmatine; p-Coumaroyl-CoA; Chorismate; Prephenate; Caffeoyl-CoA; Geranylgeranyl diphosphate; Feruloyl-CoA; trans-Cinnamate; trans,trans-Farnesyl diphosphate; Indole; Shikimate; Coniferyl alcohol; Squalene; Bergaptol; Xanthotoxol; (S)-2,3-Epoxysqualene; 1-O-Galloyl-beta-D-glucose; 3-(2-Hydroxyphenyl)propanoate; Gallate; Scopolin; Bergapten; Scopoletin; trans-2-Hydroxycinnamate; Xanthotoxin; Isopimpinellin; Dihydrocoumarin; 3-Dehydroshikimate; 5-Hydroxyxanthotoxin; Indoleglycerol phosphate; p-Coumaroylagmatine; Pentagalloylglucose; DIMBOA-glucoside; trans-beta-D-Glucosyl-2-hydroxycinnamate; Nicotianamine; (+)-Pinoresinol; cis-2-Hydroxycinnamate; cis-beta-D-Glucosyl-2-hydroxycinnamate; Coumarin; Zeaxanthin; Dronabinol; Cannabidiol; Gramine; Hordatine A; Hordatine B; Crocetin; Crocin; beta-Amyrin; Echinocystic acid; Ginsenoside Rg1; Quillaic acid; Angelicin; Esculetin; Fraxetin; Marmesin; Psoralen; Scoparone; Umbelliferone; Deoxypodophyllotoxin; Dihydroanhydropodorhizol; Lariciresinol; Matairesinol; Cannabidiolic acid; Podophyllotoxin; 3-Hydroxyindolin-2-one; Indolin-2-one; 2'-Deoxymugineic acid; 3''-Deamino-3''-oxonicotianamine; Mugineic acid; 3-Epihydroxymugineic acid; 3-Epihydroxy-2'-deoxymugineic acid; HBOA; DIBOA; DIBOA-glucoside; Picrocrocin; Safranal; Oleanolic acid; trans-Crocetin (beta-D-glucosyl) (beta-D-gentibiosyl) ester; TRIBOA-glucoside; Isoscopoletin; Osthenol; Demethylsuberosin; Secoisolariciresinol; Feruloylagmatine; (+)-Columbianetin; Crocetin dialdehyde; (3S)-3-Hydroxycyclocitral; Dammarenediol-II; beta-D-Glucosyl crocetin; Bis(beta-D-glucosyl) crocetin; beta-D-Gentiobiosyl crocetin; Cannabigerolate; 3,5,7-Trioxododecanoyl-CoA; 2,4-Dihydroxy-6-pentylbenzoate; (-)-Lariciresinol; (-)-Pinoresinol; (+)-Secoisolariciresinol; Ginsenoside Rb1; Protopanaxadiol; Protopanaxatriol; Ginsenoside Rd; Ginsenoside Rg3; Ginsenoside F2; Ginsenoside F1; beta-Citraurin; Bursehernin; (-)-5'-Demethylyatein; Pluviatolide; 6-Hydroxyferuloyl-CoA; 3-(Aminomethyl)indole; (1H-Indol-3-yl)-N-methylmethanamine; Delta9-Tetrahydrocannabinolate; Sideretin; 2,4-Dihydroxycinnamoyl-CoA; Ginsenoside C-K; (20S)-Ginsenoside Rh2; Ginsenoside Rh1; Bergamottin; Epoxybergamottin; 6',7'-Dihydroxybergamottin; 3,5-Dehydroshikimate; 5,8-Dihydroxypsoralen; 8-Hydroxybergapten; 6,7,8-Trihydroxycoumarin; Quillaic acid 3-O-beta-D-glucuronide; Quillaic acid 3-O-beta-D-galactosyl-1,2-beta-D-glucuronide; Quillaic acid 3-O-beta-D-xylosyl-1,3-(beta-D-galactosyl-1,2)-beta-D-glucuronide; Quillaic acid 3-O-alpha-L-rhamnosyl-1,3-(beta-D-galactosyl-1,2)-beta-D-glucuronide; Quillaic acid 3-O-beta-D-xylosyl-1,3-(beta-D-galactosyl-1,2)-beta-D-glucuronide-28-O-beta-D-fucoside; Quillaic acid 3-O-alpha-L-rhamnosyl-1,3-(beta-D-galactosyl-1,2)-beta-D-glucuronide-28-O-beta-D-fucoside; Quillaic acid 3-O-beta-D-xylosyl-1,3-(beta-D-galactosyl-1,2)-beta-D-glucuronide-28-O-alpha-L-rhamnosyl-1,2-beta-D-fucoside; Quillaic acid 3-O-alpha-L-rhamnosyl-1,3-(beta-D-galactosyl-1,2)-beta-D-glucuronide-28-O-alpha-L-rhamnosyl-1,2-beta-D-fucoside; Quillaic acid 3-O-beta-D-xylosyl-1,3-(beta-D-galactosyl-1,2)-beta-D-glucuronide-28-O-beta-D-xylosyl-1,4-alpha-L-rhamnosyl-1,2-beta-D-fucoside; Quillaic acid 3-O-alpha-L-rhamnosyl-1,3-(beta-D-galactosyl-1,2)-beta-D-glucuronide-28-O-beta-D-xylosyl-1,4-alpha-L-rhamnosyl-1,2-beta-D-fucoside; Quillaic acid 3-O-beta-D-xylosyl-1,3-(beta-D-galactosyl-1,2)-beta-D-glucuronide-28-O-beta-D-xylosyl-1,3-beta-D-xylosyl-1,4-alpha-L-rhamnosyl-1,2-beta-D-fucoside; Quillaic acid 3-O-alpha-L-rhamnosyl-1,3-(beta-D-galactosyl-1,2)-beta-D-glucuronide-28-O-beta-D-xylosyl-1,3-beta-D-xylosyl-1,4-alpha-L-rhamnosyl-1,2-beta-D-fucoside; Quillaic acid 3-O-beta-D-xylosyl-1,3-(beta-D-galactosyl-1,2)-beta-D-glucuronide-28-O-beta-D-apiosyl-1,3-beta-D-xylosyl-1,4-alpha-L-rhamnosyl-1,2-beta-D-fucoside; Quillaic acid 3-O-alpha-L-rhamnosyl-1,3-(beta-D-galactosyl-1,2)-beta-D-glucuronide-28-O-beta-D-apiosyl-1,3-beta-D-xylosyl-1,4-alpha-L-rhamnosyl-1,2-beta-D-fucoside; Quillaic acid 3-O-beta-D-xylosyl-1,3-(beta-D-galactosyl-1,2)-beta-D-glucuronide 28-O-beta-D-apiosyl-1,3-beta-D-xylosyl-1,4-(beta-D-glucosyl-1,3)-alpha-L-rhamnosyl-1,2-(alpha-L-rhamnosyl-1,3)-4-O-acetyl-beta-D-fucoside

## Related pathways
* Glycolysis / Gluconeogenesis; Citrate cycle (TCA cycle); Cysteine and methionine metabolism; Phenylalanine, tyrosine and tryptophan biosynthesis; Terpenoid backbone biosynthesis
